# Zbtb14
Organism: Mus musculus (translated from human by orthology)
Identifier: Q08376
Protein name: Zinc finger and BTB domain-containing protein 14

Regulation collected from pathway and interaction resources:
Nacc1 (Nucleus accumbens-associated protein 1) activates Zbtb14 [Lit-BM-17, SIGNOR; PMID 19121354]
Zbtb14 (Zinc finger and BTB domain-containing protein 14) activates Zbtb14 [SIGNOR; PMID 10080939]
Binding partners, no direction known: Ap1m1 [HuRI, IntAct; PMID 25416956, 32296183]; Bysl [HuRI, IntAct; PMID 25416956, 32296183]; Cbx8 [HuRI, IntAct; PMID 25416956, 32296183]; Cep19 [HuRI, IntAct; PMID 25416956, 32296183]; Epm2aip1 [HuRI, IntAct; PMID 25416956, 32296183]; Mad2l1bp [HuRI, IntAct; PMID 25416956, 32296183]; Pnkp [HuRI, IntAct; PMID 25416956, 32296183]; Snrpb2 [HuRI, IntAct; PMID 25416956, 32296183]